Phenylalanine metabolism in Lelliottia amnigena
Subsystem of Lelliottia_amnigena_S20_bc20_testmultiplegenomes (TheMEMOLab/SalmonMicrobialGenomeAtlas_SMGA), a genome-scale metabolic model of Lelliottia amnigena. It holds 13 reactions and 58 genes.

1. 3-deoxy-D-arabino-heptulosonate 7-phosphate synthetase, EC 2.5.1.54
   D-Erythrose 4-phosphate + H2O + Phosphoenolpyruvate => 2-Dehydro-3-deoxy-D-arabino-heptonate 7-phosphate + phosphate  (cytosol)
   Genes: Lelliottia_amnigena_S20_bc20__testmultiplegenomes.RAST.CDS.8010 or Lelliottia_amnigena_S20_bc20__testmultiplegenomes.RAST.CDS.6949 or Lelliottia_amnigena_S20_bc20__testmultiplegenomes.RAST.CDS.8009 or Lelliottia_amnigena_S20_bc20__testmultiplegenomes.RAST.CDS.2252 or Lelliottia_amnigena_S20_bc20__testmultiplegenomes.RAST.CDS.2251 or Lelliottia_amnigena_S20_bc20__testmultiplegenomes.RAST.CDS.6950 or Lelliottia_amnigena_S20_bc20__testmultiplegenomes.RAST.CDS.2253

2. 3-dehydroquinate synthase, EC 4.2.3.4
   2-Dehydro-3-deoxy-D-arabino-heptonate 7-phosphate => 3-Dehydroquinate + phosphate  (cytosol)
   Genes: Lelliottia_amnigena_S20_bc20__testmultiplegenomes.RAST.CDS.3642 or Lelliottia_amnigena_S20_bc20__testmultiplegenomes.RAST.CDS.3641

3. 3-dehydroquinate dehydratase, irreversible, EC 4.2.1.10
   3-Dehydroquinate => 3-Dehydroshikimate + H2O  (cytosol)
   Genes: Lelliottia_amnigena_S20_bc20__testmultiplegenomes.RAST.CDS.3450 or Lelliottia_amnigena_S20_bc20__testmultiplegenomes.RAST.CDS.3449

4. shikimate dehydrogenase, EC 1.1.1.25, 1.1.1.282
   3-Dehydroshikimate + H+ + NADPH <=> NADP+ + Shikimate  (cytosol)
   Genes: Lelliottia_amnigena_S20_bc20__testmultiplegenomes.RAST.CDS.3487 or Lelliottia_amnigena_S20_bc20__testmultiplegenomes.RAST.CDS.3488

5. shikimate kinase, EC 2.7.1.71
   ATP + Shikimate => ADP + H+ + Shikimate 5-phosphate  (cytosol)
   Genes: Lelliottia_amnigena_S20_bc20__testmultiplegenomes.RAST.CDS.332 or (Lelliottia_amnigena_S20_bc20__testmultiplegenomes.RAST.CDS.3644 or Lelliottia_amnigena_S20_bc20__testmultiplegenomes.RAST.CDS.3643)

6. 3-phosphoshikimate 1-carboxyvinyltransferase, EC 2.5.1.19
   Phosphoenolpyruvate + Shikimate 5-phosphate <=> 5-O-(1-Carboxyvinyl)-3-phosphoshikimate + phosphate  (cytosol)
   Genes: (Lelliottia_amnigena_S20_bc20__testmultiplegenomes.RAST.CDS.2246 or Lelliottia_amnigena_S20_bc20__testmultiplegenomes.RAST.CDS.2250 or Lelliottia_amnigena_S20_bc20__testmultiplegenomes.RAST.CDS.2247 or Lelliottia_amnigena_S20_bc20__testmultiplegenomes.RAST.CDS.2249 or Lelliottia_amnigena_S20_bc20__testmultiplegenomes.RAST.CDS.2248) or Lelliottia_amnigena_S20_bc20__testmultiplegenomes.RAST.CDS.7613

7. chorismate synthase, EC 4.2.3.5
   5-O-(1-Carboxyvinyl)-3-phosphoshikimate => chorismate + phosphate  (cytosol)
   Genes: Lelliottia_amnigena_S20_bc20__testmultiplegenomes.RAST.CDS.1091 or Lelliottia_amnigena_S20_bc20__testmultiplegenomes.RAST.CDS.1092 or Lelliottia_amnigena_S20_bc20__testmultiplegenomes.RAST.CDS.1090

8. chorismate mutase, EC 5.4.99.5
   chorismate => Prephenate  (cytosol)
   Genes: (Lelliottia_amnigena_S20_bc20__testmultiplegenomes.RAST.CDS.2241 or Lelliottia_amnigena_S20_bc20__testmultiplegenomes.RAST.CDS.2243 or Lelliottia_amnigena_S20_bc20__testmultiplegenomes.RAST.CDS.2247 or Lelliottia_amnigena_S20_bc20__testmultiplegenomes.RAST.CDS.2249 or Lelliottia_amnigena_S20_bc20__testmultiplegenomes.RAST.CDS.2248 or Lelliottia_amnigena_S20_bc20__testmultiplegenomes.RAST.CDS.2242 or Lelliottia_amnigena_S20_bc20__testmultiplegenomes.RAST.CDS.2250 or Lelliottia_amnigena_S20_bc20__testmultiplegenomes.RAST.CDS.2246) or (Lelliottia_amnigena_S20_bc20__testmultiplegenomes.RAST.CDS.2243 or Lelliottia_amnigena_S20_bc20__testmultiplegenomes.RAST.CDS.2241 or Lelliottia_amnigena_S20_bc20__testmultiplegenomes.RAST.CDS.2242)

9. prephenate dehydratase, EC 4.2.1.51, 4.2.1.91
   H+ + Prephenate => CO2 + H2O + keto-phenylpyruvate  (cytosol)
   Genes: (Lelliottia_amnigena_S20_bc20__testmultiplegenomes.RAST.CDS.2250 or Lelliottia_amnigena_S20_bc20__testmultiplegenomes.RAST.CDS.2242 or Lelliottia_amnigena_S20_bc20__testmultiplegenomes.RAST.CDS.2246 or Lelliottia_amnigena_S20_bc20__testmultiplegenomes.RAST.CDS.2241 or Lelliottia_amnigena_S20_bc20__testmultiplegenomes.RAST.CDS.2243 or Lelliottia_amnigena_S20_bc20__testmultiplegenomes.RAST.CDS.2248 or Lelliottia_amnigena_S20_bc20__testmultiplegenomes.RAST.CDS.2247 or Lelliottia_amnigena_S20_bc20__testmultiplegenomes.RAST.CDS.2249) or (Lelliottia_amnigena_S20_bc20__testmultiplegenomes.RAST.CDS.2242 or Lelliottia_amnigena_S20_bc20__testmultiplegenomes.RAST.CDS.2241 or Lelliottia_amnigena_S20_bc20__testmultiplegenomes.RAST.CDS.2243)

10. Phenylalanine Transaminase, EC 2.6.1.1, 2.6.1.5, 2.6.1.57
   2-Oxoglutarate + L-phenylalanine <=> L-glutamate + keto-phenylpyruvate  (cytosol)
   Genes: (Lelliottia_amnigena_S20_bc20__testmultiplegenomes.RAST.CDS.4803 or Lelliottia_amnigena_S20_bc20__testmultiplegenomes.RAST.CDS.4802) or (Lelliottia_amnigena_S20_bc20__testmultiplegenomes.RAST.CDS.1581 or Lelliottia_amnigena_S20_bc20__testmultiplegenomes.RAST.CDS.1583 or Lelliottia_amnigena_S20_bc20__testmultiplegenomes.RAST.CDS.1582) or (Lelliottia_amnigena_S20_bc20__testmultiplegenomes.RAST.CDS.6258 or Lelliottia_amnigena_S20_bc20__testmultiplegenomes.RAST.CDS.6260 or Lelliottia_amnigena_S20_bc20__testmultiplegenomes.RAST.CDS.125 or Lelliottia_amnigena_S20_bc20__testmultiplegenomes.RAST.CDS.148 or Lelliottia_amnigena_S20_bc20__testmultiplegenomes.RAST.CDS.7580 or Lelliottia_amnigena_S20_bc20__testmultiplegenomes.RAST.CDS.126 or Lelliottia_amnigena_S20_bc20__testmultiplegenomes.RAST.CDS.7578 or Lelliottia_amnigena_S20_bc20__testmultiplegenomes.RAST.CDS.7579 or Lelliottia_amnigena_S20_bc20__testmultiplegenomes.RAST.CDS.6261 or Lelliottia_amnigena_S20_bc20__testmultiplegenomes.RAST.CDS.8301 or Lelliottia_amnigena_S20_bc20__testmultiplegenomes.RAST.CDS.8300 or Lelliottia_amnigena_S20_bc20__testmultiplegenomes.RAST.CDS.5452 or Lelliottia_amnigena_S20_bc20__testmultiplegenomes.RAST.CDS.147 or Lelliottia_amnigena_S20_bc20__testmultiplegenomes.RAST.CDS.127 or Lelliottia_amnigena_S20_bc20__testmultiplegenomes.RAST.CDS.8299 or Lelliottia_amnigena_S20_bc20__testmultiplegenomes.RAST.CDS.8302 or Lelliottia_amnigena_S20_bc20__testmultiplegenomes.RAST.CDS.124)

11. 2-hydroxy-6-ketonona-2,4-dienedioic acid hydrolase, EC 3.7.1.14
   H2O + 2-Hydroxy-6-oxonona-2,4-diene-1,9-dioate => H+ + 2-Oxopent-4-enoate + Succinate  (cytosol)
   Genes: Lelliottia_amnigena_S20_bc20__testmultiplegenomes.RAST.CDS.395 or Lelliottia_amnigena_S20_bc20__testmultiplegenomes.RAST.CDS.394

12. 2-hydroxy-6-ketononotrienedioate hydrolase, EC 3.7.1.14
   H2O + 2-hydroxy-6-ketononatrienedioate => Fumarate + H+ + 2-Oxopent-4-enoate  (cytosol)
   Genes: Lelliottia_amnigena_S20_bc20__testmultiplegenomes.RAST.CDS.395 or Lelliottia_amnigena_S20_bc20__testmultiplegenomes.RAST.CDS.394

13. Quinate:pyrroloquinoline-quinone 5-oxidoreductase, EC 1.1.5.8, 1.1.99.25
   Pyrroloquinoline-quinone + Quinate => 3-Dehydroquinate + Reduced pyrroloquinoline-quinone  (cytosol)
   Genes: Lelliottia_amnigena_S20_bc20__testmultiplegenomes.RAST.CDS.6287 or Lelliottia_amnigena_S20_bc20__testmultiplegenomes.RAST.CDS.6283 or Lelliottia_amnigena_S20_bc20__testmultiplegenomes.RAST.CDS.6288 or Lelliottia_amnigena_S20_bc20__testmultiplegenomes.RAST.CDS.6285 or Lelliottia_amnigena_S20_bc20__testmultiplegenomes.RAST.CDS.6286 or Lelliottia_amnigena_S20_bc20__testmultiplegenomes.RAST.CDS.6284

Genes: Lelliottia_amnigena_S20_bc20__testmultiplegenomes.RAST.CDS.2241, Lelliottia_amnigena_S20_bc20__testmultiplegenomes.RAST.CDS.2243, Lelliottia_amnigena_S20_bc20__testmultiplegenomes.RAST.CDS.2247, Lelliottia_amnigena_S20_bc20__testmultiplegenomes.RAST.CDS.2249, Lelliottia_amnigena_S20_bc20__testmultiplegenomes.RAST.CDS.2248, Lelliottia_amnigena_S20_bc20__testmultiplegenomes.RAST.CDS.2242, Lelliottia_amnigena_S20_bc20__testmultiplegenomes.RAST.CDS.2250, Lelliottia_amnigena_S20_bc20__testmultiplegenomes.RAST.CDS.2246, Lelliottia_amnigena_S20_bc20__testmultiplegenomes.RAST.CDS.1091, Lelliottia_amnigena_S20_bc20__testmultiplegenomes.RAST.CDS.1092, Lelliottia_amnigena_S20_bc20__testmultiplegenomes.RAST.CDS.1090, Lelliottia_amnigena_S20_bc20__testmultiplegenomes.RAST.CDS.8010, Lelliottia_amnigena_S20_bc20__testmultiplegenomes.RAST.CDS.6949, Lelliottia_amnigena_S20_bc20__testmultiplegenomes.RAST.CDS.8009, Lelliottia_amnigena_S20_bc20__testmultiplegenomes.RAST.CDS.2252, Lelliottia_amnigena_S20_bc20__testmultiplegenomes.RAST.CDS.2251, Lelliottia_amnigena_S20_bc20__testmultiplegenomes.RAST.CDS.6950, Lelliottia_amnigena_S20_bc20__testmultiplegenomes.RAST.CDS.2253, Lelliottia_amnigena_S20_bc20__testmultiplegenomes.RAST.CDS.3642, Lelliottia_amnigena_S20_bc20__testmultiplegenomes.RAST.CDS.3641, Lelliottia_amnigena_S20_bc20__testmultiplegenomes.RAST.CDS.3450, Lelliottia_amnigena_S20_bc20__testmultiplegenomes.RAST.CDS.3449, Lelliottia_amnigena_S20_bc20__testmultiplegenomes.RAST.CDS.395, Lelliottia_amnigena_S20_bc20__testmultiplegenomes.RAST.CDS.394, Lelliottia_amnigena_S20_bc20__testmultiplegenomes.RAST.CDS.4803, Lelliottia_amnigena_S20_bc20__testmultiplegenomes.RAST.CDS.4802, Lelliottia_amnigena_S20_bc20__testmultiplegenomes.RAST.CDS.1581, Lelliottia_amnigena_S20_bc20__testmultiplegenomes.RAST.CDS.1583, Lelliottia_amnigena_S20_bc20__testmultiplegenomes.RAST.CDS.1582, Lelliottia_amnigena_S20_bc20__testmultiplegenomes.RAST.CDS.6258, Lelliottia_amnigena_S20_bc20__testmultiplegenomes.RAST.CDS.6260, Lelliottia_amnigena_S20_bc20__testmultiplegenomes.RAST.CDS.125, Lelliottia_amnigena_S20_bc20__testmultiplegenomes.RAST.CDS.148, Lelliottia_amnigena_S20_bc20__testmultiplegenomes.RAST.CDS.7580, Lelliottia_amnigena_S20_bc20__testmultiplegenomes.RAST.CDS.126, Lelliottia_amnigena_S20_bc20__testmultiplegenomes.RAST.CDS.7578, Lelliottia_amnigena_S20_bc20__testmultiplegenomes.RAST.CDS.7579, Lelliottia_amnigena_S20_bc20__testmultiplegenomes.RAST.CDS.6261, Lelliottia_amnigena_S20_bc20__testmultiplegenomes.RAST.CDS.8301, Lelliottia_amnigena_S20_bc20__testmultiplegenomes.RAST.CDS.8300, Lelliottia_amnigena_S20_bc20__testmultiplegenomes.RAST.CDS.5452, Lelliottia_amnigena_S20_bc20__testmultiplegenomes.RAST.CDS.147, Lelliottia_amnigena_S20_bc20__testmultiplegenomes.RAST.CDS.127, Lelliottia_amnigena_S20_bc20__testmultiplegenomes.RAST.CDS.8299, Lelliottia_amnigena_S20_bc20__testmultiplegenomes.RAST.CDS.8302, Lelliottia_amnigena_S20_bc20__testmultiplegenomes.RAST.CDS.124, Lelliottia_amnigena_S20_bc20__testmultiplegenomes.RAST.CDS.7613, Lelliottia_amnigena_S20_bc20__testmultiplegenomes.RAST.CDS.6287, Lelliottia_amnigena_S20_bc20__testmultiplegenomes.RAST.CDS.6283, Lelliottia_amnigena_S20_bc20__testmultiplegenomes.RAST.CDS.6288, Lelliottia_amnigena_S20_bc20__testmultiplegenomes.RAST.CDS.6285, Lelliottia_amnigena_S20_bc20__testmultiplegenomes.RAST.CDS.6286, Lelliottia_amnigena_S20_bc20__testmultiplegenomes.RAST.CDS.6284, Lelliottia_amnigena_S20_bc20__testmultiplegenomes.RAST.CDS.3487, Lelliottia_amnigena_S20_bc20__testmultiplegenomes.RAST.CDS.3488, Lelliottia_amnigena_S20_bc20__testmultiplegenomes.RAST.CDS.332, Lelliottia_amnigena_S20_bc20__testmultiplegenomes.RAST.CDS.3644, Lelliottia_amnigena_S20_bc20__testmultiplegenomes.RAST.CDS.3643